Pathway: Lysine degradation - Biomphalaria glabrata (bloodfluke planorb)
KEGG pathway bgt00310
Organism: Biomphalaria glabrata (bloodfluke planorb) (Eukaryotes > Animals > other Protostomes > Mollusks)
Projected from a reference pathway through KEGG orthologs, so not all of it need apply to this organism.
Class: Metabolism > Amino acid metabolism

Lysine degradation, lysine => saccharopine => acetoacetyl-CoA (module M00032, complete in this genome):
(1) L-Lysine => N6-(L-1,3-Dicarboxypropyl)-L-lysine. N6-(L-1,3-Dicarboxypropyl)-L-lysine + NADP+ + H2O <=> L-Lysine + 2-Oxoglutarate + NADPH + H+ (R00716, EC 1.5.1.8). Catalysed by alpha-aminoadipic semialdehyde synthase: 106072931.
(2) N6-(L-1,3-Dicarboxypropyl)-L-lysine <=> L-2-Aminoadipate 6-semialdehyde. N6-(L-1,3-Dicarboxypropyl)-L-lysine + NAD+ + H2O <=> L-Glutamate + L-2-Aminoadipate 6-semialdehyde + NADH + H+ (R02313, EC 1.5.1.9). Catalysed by alpha-aminoadipic semialdehyde synthase: 106072931.
(3) L-2-Aminoadipate 6-semialdehyde => L-2-Aminoadipate. L-2-Aminoadipate 6-semialdehyde + NAD+ + H2O <=> L-2-Aminoadipate + NADH + H+ (R03102, EC 1.2.1.31). Catalysed by aldehyde dehydrogenase family 7 member A1: 106079896. Alternatively: L-2-Aminoadipate 6-semialdehyde + NADP+ + H2O <=> L-2-Aminoadipate + NADPH + H+ (R03103, EC 1.2.1.31). Catalysed by aldehyde dehydrogenase family 7 member A1: 106079896.
(4) L-2-Aminoadipate <=> 2-Oxoadipate. L-2-Aminoadipate + 2-Oxoglutarate <=> 2-Oxoadipate + L-Glutamate (R01939, EC 2.6.1.39). Catalysed by kynurenine/2-aminoadipate aminotransferase: 106071783.
(5) 2-Oxoadipate + Enzyme N6-(lipoyl)lysine => [Dihydrolipoyllysine-residue succinyltransferase] S-glutaryldihydrolipoyllysine. 2-Oxoadipate + Enzyme N6-(lipoyl)lysine <=> [Dihydrolipoyllysine-residue succinyltransferase] S-glutaryldihydrolipoyllysine + CO2 (R01940, EC 1.2.4.-). Catalysed by 2-oxoadipate dehydrogenase E1 component: 106055934. Alternatively: 2-Oxoadipate + Thiamin diphosphate <=> 4-Carboxy-1-hydroxybutyryl-ThPP + CO2 (R13166, EC 1.2.4.-). Catalysed by 2-oxoadipate dehydrogenase E1 component: 106055934. Then: 4-Carboxy-1-hydroxybutyryl-ThPP + Enzyme N6-(lipoyl)lysine <=> [Dihydrolipoyllysine-residue succinyltransferase] S-glutaryldihydrolipoyllysine + Thiamin diphosphate (R13167, EC 1.2.4.-). Catalysed by 2-oxoadipate dehydrogenase E1 component: 106055934.
(6) [Dihydrolipoyllysine-residue succinyltransferase] S-glutaryldihydrolipoyllysine => Glutaryl-CoA. Glutaryl-CoA + Enzyme N6-(dihydrolipoyl)lysine <=> CoA + [Dihydrolipoyllysine-residue succinyltransferase] S-glutaryldihydrolipoyllysine (R02571, EC 2.3.1.61). Catalysed by 2-oxoglutarate dehydrogenase E2 component (dihydrolipoamide succinyltransferase): 106065050.
  Alternative to steps 5-6: 2-Oxoadipate => Glutaryl-CoA. 2-Oxoadipate + CoA + NAD+ <=> Glutaryl-CoA + CO2 + NADH + H+ (R01933, EC 1.2.1.-). Catalysed by dihydrolipoyl dehydrogenase: 106077300; 2-oxoglutarate dehydrogenase E2 component (dihydrolipoamide succinyltransferase): 106065050; 2-oxoadipate dehydrogenase E1 component: 106055934.
(7) New starting compound: Enzyme N6-(dihydrolipoyl)lysine => Enzyme N6-(lipoyl)lysine. Enzyme N6-(dihydrolipoyl)lysine + NAD+ <=> Enzyme N6-(lipoyl)lysine + NADH + H+ (R07618, EC 1.8.1.4). Catalysed by dihydrolipoyl dehydrogenase: 106077300.
(8) From the product of step 6: Glutaryl-CoA => Crotonoyl-CoA. Glutaryl-CoA + Electron-transferring flavoprotein <=> Crotonoyl-CoA + Reduced electron-transferring flavoprotein + CO2 (R02488, EC 1.3.8.6). Catalysed by glutaryl-CoA dehydrogenase: 106064977.
(9) Crotonoyl-CoA => (S)-3-Hydroxybutanoyl-CoA. (S)-3-Hydroxybutanoyl-CoA <=> Crotonoyl-CoA + H2O (R03026, EC 4.2.1.17). Catalysed by enoyl-CoA hydratase: 106078615; enoyl-CoA hydratase / 3-hydroxyacyl-CoA dehydrogenase / 3,2-trans-enoyl-CoA isomerase: 106068419; enoyl-CoA hydratase / long-chain 3-hydroxyacyl-CoA dehydrogenase: 106057657.
(10) (S)-3-Hydroxybutanoyl-CoA <=> Acetoacetyl-CoA. (S)-3-Hydroxybutanoyl-CoA + NAD+ <=> Acetoacetyl-CoA + NADH + H+ (R01975, EC 1.1.1.35). Catalysed by 3-hydroxyacyl-CoA dehydrogenase: 106057696, 106060215; enoyl-CoA hydratase / 3-hydroxyacyl-CoA dehydrogenase / 3,2-trans-enoyl-CoA isomerase: 106068419.

Further reactions:
  Acetoacetyl-CoA => Acetyl-CoA. 2 Acetyl-CoA <=> CoA + Acetoacetyl-CoA (R00238, EC 2.3.1.9). Catalysed by acetyl-CoA C-acetyltransferase: 106058704, 106065149.
  L-Pipecolate => (S)-2,3,4,5-Tetrahydropyridine-2-carboxylate. L-Pipecolate + Oxygen <=> (S)-2,3,4,5-Tetrahydropyridine-2-carboxylate + Hydrogen peroxide (R02204, EC 1.5.3.7). Catalysed by sarcosine oxidase / L-pipecolate oxidase: 106061763, 106061764.
  Protein lysine => Procollagen 5-hydroxy-L-lysine. Protein lysine + 2-Oxoglutarate + Oxygen <=> Procollagen 5-hydroxy-L-lysine + Succinate + CO2 (R03376, EC 1.14.11.4). Catalysed by lysyl hydroxylase/galactosyltransferase/glucosyltransferase: 106067603.
  Procollagen 5-hydroxy-L-lysine => 5-(D-Galactosyloxy)-L-lysine-procollagen. UDP-alpha-D-galactose + Procollagen 5-hydroxy-L-lysine <=> UDP + 5-(D-Galactosyloxy)-L-lysine-procollagen (R03380, EC 2.4.1.50). Catalysed by collagen beta-1,O-galactosyltransferase: 106050159; lysyl hydroxylase/galactosyltransferase/glucosyltransferase: 106067603.
  L-Hydroxylysine => 5-Phosphooxy-L-lysine. GTP + L-Hydroxylysine <=> GDP + 5-Phosphooxy-L-lysine (R03378, EC 2.7.1.81). Catalysed by hydroxylysine kinase: 106054585, 106061420.
  Protein lysine => Protein N6-methyl-L-lysine. Protein lysine + S-Adenosyl-L-methionine <=> Protein N6-methyl-L-lysine + S-Adenosyl-L-homocysteine (R03875, EC 2.1.1.354, 2.1.1.355, 2.1.1.356, 2.1.1.357, 2.1.1.360, 2.1.1.361, 2.1.1.367, 2.1.1.60). Catalysed by [histone H3]-lysine4 N-trimethyltransferase ASH1L: 106075037; [histone H3]-lysine4 N-trimethyltransferase MLL1: 106077005; [histone H3]-lysine4 N-trimethyltransferase MLL3: 106050290, 106050292; [histone H3]-lysine4 N-trimethyltransferase MLL5: 106078150; [histone H3]-lysine9 N-trimethyltransferase SUV39H: 106074396; [histone H3]-lysine9 N-trimethyltransferase EHMT: 106058626; [histone H3]-lysine4 N-trimethyltransferase SETD1: 106079675; [histone H3]-lysine36 N-dimethyltransferase NSD2: 106065107; [histone H3]-lysine79 N-trimethyltransferase: 106067025; [histone H4]-lysine20 N-methyltransferase SETD8: 106067552, 106070335; [histone H3]-lysine27 N-trimethyltransferase EZH2: 106059787; [histone H3]-lysine36 N-dimethyltransferase SETMAR: 106052072; calmodulin-lysine N-methyltransferase: 106055408; [histone H3]-lysine9 N-methyltransferase: 106064780.
  Protein N6-methyl-L-lysine => Protein N6,N6-dimethyl-L-lysine. S-Adenosyl-L-methionine + Protein N6-methyl-L-lysine <=> S-Adenosyl-L-homocysteine + Protein N6,N6-dimethyl-L-lysine (R04866, EC 2.1.1.354, 2.1.1.355, 2.1.1.356, 2.1.1.357, 2.1.1.360, 2.1.1.362, 2.1.1.60). Catalysed by [histone H3]-lysine4 N-trimethyltransferase ASH1L: 106075037; [histone H3]-lysine4 N-trimethyltransferase MLL1: 106077005; [histone H3]-lysine4 N-trimethyltransferase MLL3: 106050290, 106050292; [histone H3]-lysine4 N-trimethyltransferase MLL5: 106078150; [histone H3]-lysine9 N-trimethyltransferase SUV39H: 106074396; [histone H3]-lysine9 N-trimethyltransferase EHMT: 106058626; [histone H3]-lysine4 N-trimethyltransferase SETD1: 106079675; [histone H3]-lysine36 N-dimethyltransferase NSD2: 106065107; [histone H3]-lysine79 N-trimethyltransferase: 106067025; [histone H4]-N-methyl-L-lysine20 N-methyltransferase: 106072944; [histone H3]-lysine27 N-trimethyltransferase EZH2: 106059787; [histone H3]-lysine36 N-dimethyltransferase SETMAR: 106052072; calmodulin-lysine N-methyltransferase: 106055408.
  Protein N6,N6-dimethyl-L-lysine => Protein N6,N6,N6-trimethyl-L-lysine. S-Adenosyl-L-methionine + Protein N6,N6-dimethyl-L-lysine <=> S-Adenosyl-L-homocysteine + Protein N6,N6,N6-trimethyl-L-lysine (R04867, EC 2.1.1.354, 2.1.1.355, 2.1.1.356, 2.1.1.360, 2.1.1.60). Catalysed by [histone H3]-lysine4 N-trimethyltransferase ASH1L: 106075037; [histone H3]-lysine4 N-trimethyltransferase MLL1: 106077005; [histone H3]-lysine4 N-trimethyltransferase MLL3: 106050290, 106050292; [histone H3]-lysine4 N-trimethyltransferase MLL5: 106078150; [histone H3]-lysine9 N-trimethyltransferase SUV39H: 106074396; [histone H3]-lysine9 N-trimethyltransferase EHMT: 106058626; [histone H3]-lysine4 N-trimethyltransferase SETD1: 106079675; [histone H3]-lysine36 N-dimethyltransferase NSD2: 106065107; [histone H3]-lysine79 N-trimethyltransferase: 106067025; [histone H3]-lysine27 N-trimethyltransferase EZH2: 106059787; calmodulin-lysine N-methyltransferase: 106055408.
  N6,N6,N6-Trimethyl-L-lysine => (3S)-3-Hydroxy-N6,N6,N6-trimethyl-L-lysine. N6,N6,N6-Trimethyl-L-lysine + 2-Oxoglutarate + Oxygen <=> (3S)-3-Hydroxy-N6,N6,N6-trimethyl-L-lysine + Succinate + CO2 (R03451, EC 1.14.11.8). Catalysed by trimethyllysine dioxygenase: 106076854.
  4-Trimethylammoniobutanal => 4-Trimethylammoniobutanoate. 4-Trimethylammoniobutanal + NAD+ + H2O <=> 4-Trimethylammoniobutanoate + NADH + H+ (R03283, EC 1.2.1.3, 1.2.1.47). Catalysed by aldehyde dehydrogenase (NAD+): 106060554, 106073690, 106078329; aldehyde dehydrogenase family 9 member A1: 106072008; aldehyde dehydrogenase family 7 member A1: 106079896.

Compounds on the reference map, across all species:
Acetyl-CoA; 2-Oxoglutarate; Glycine; Succinate; L-Lysine; Thiamin diphosphate; Butanoyl-CoA; Acetoacetate; 2-Oxoadipate; Acetoacetyl-CoA; L-Pipecolate; 5-Aminopentanoate; N6-(L-1,3-Dicarboxypropyl)-L-lysine; (S)-2,3,4,5-Tetrahydropyridine-2-carboxylate; Carnitine; Glutarate; Glutaryl-CoA; D-Lysine; Crotonoyl-CoA; L-2-Aminoadipate; 5-Aminopentanamide; (R)-2-Hydroxyglutarate; (3S)-3,6-Diaminohexanoate; (S)-3-Hydroxybutanoyl-CoA; 4-Trimethylammoniobutanal; 4-Trimethylammoniobutanoate; (3S,5S)-3,5-Diaminohexanoate; Procollagen 5-hydroxy-L-lysine; (3S)-3-Hydroxy-N6,N6,N6-trimethyl-L-lysine; Cadaverine; Protein lysine; N6-Acetyl-L-lysine; 5-Acetamidopentanoate; (S)-2-Hydroxyglutarate; 6-Amino-2-oxohexanoate; 5-Oxopentanoate; 5-Phosphooxy-L-lysine; (S)-5-Amino-3-oxohexanoic acid; N6,N6,N6-Trimethyl-L-lysine; D-Lysopine; L-2-Aminoadipate 6-semialdehyde; Delta1-Piperideine-2-carboxylate; 5-(D-Galactosyloxy)-L-lysine-procollagen; (2R,5S)-2,5-Diaminohexanoate; L-3-Aminobutyryl-CoA; Protein N6-methyl-L-lysine; Protein N6,N6-dimethyl-L-lysine; Protein N6,N6,N6-trimethyl-L-lysine; 6-Acetamido-2-oxohexanoate; 2-Amino-5-oxohexanoate; [Dihydrolipoyllysine-residue succinyltransferase] S-glutaryldihydrolipoyllysine; 5-Aminopentanal; Enzyme N6-(lipoyl)lysine; Enzyme N6-(dihydrolipoyl)lysine; L-Hydroxylysine; 4-Carboxy-1-hydroxybutyryl-ThPP

Modules complete in this genome:
  Lysine degradation, lysine => saccharopine => acetoacetyl-CoA (M00032)

Related pathways:
  Citrate cycle (TCA cycle); Lysine biosynthesis; Biotin metabolism
